Organism: Zostera marina
Source: MapMan bin assignment (PLAZA 5.0)

Transcription factor (2):
Zosma01g25620 Zosma02g25040

Transcription factor (1):
Zosma03g21540

MapMan bin: External stimuli response > temperature > cold response > ICE-CBF cold acclimation transcriptional cascade
Identifier: 26.4.3.4
Parent bin: External stimuli response > temperature > cold response
Child terms with annotated genes: External stimuli response > temperature > cold response > ICE-CBF cold acclimation transcriptional cascade > transcription factor (ICE1/2) (2); External stimuli response > temperature > cold response > ICE-CBF cold acclimation transcriptional cascade > transcription factor (CBF/DREB1) (1)
